One subsystem of 61621 (GEMsforTrophicLevels), a genome-scale metabolic model of Rhinopithecus bieti: 25 reactions and 74 genes.

- glucosylceramide pool + H2O -> ceramide pool + glucose in the lysosome. HMR_0787 (EC 3.2.1.45), encoded by SAPCD1.
- dehydroepiandrosterone sulfate + H2O -> dehydroepiandrosterone + H+ + sulfate in the cytosol. HMR_0794 (EC 3.1.6.2), encoded by STS.
- H2O + SM pool -> ceramide pool + H+ + phosphocholine in the lysosome. HMR_0797 (EC 3.1.4.12), encoded by ENPP7 or SMPD3 or ENSRBIG00000032634 or SMPD2 or SMPD1.
- globoside + H2O -> globotriaosylceramide + N-acetylgalactosamine in the lysosome. Beta-N-Acetylhexosaminidase (EC 3.2.1.52), encoded by HEXB or HEXA or HEXD.
- globotriaosylceramide + H2O -> galactose + LacCer pool in the lysosome. HMR_0804 (EC 3.2.1.52), encoded by HEXB or HEXA or HEXD.
- GM1 + H2O -> galactose + GM2 in the lysosome. HMR_0832 (EC 3.2.1.23), encoded by GLB1 and GLB1L and LCT.
- GM2 + GM2A -> GM2A-GM2 in the lysosome. HMR 0835, encoded by GM2A.
- GM2A-GM2 + H2O -> GM2A + GM3 + N-acetylgalactosamine in the lysosome. Beta-N-Acetylhexosaminidase (EC 3.2.1.52), encoded by HEXB or HEXA or HEXD.
- GM3 + H2O -> LacCer pool + N-acetylneuraminate in the lysosome. HMR_0826 (EC 3.2.1.18), encoded by NEU4 or NEU1 or NEU3 or NEU2.
- H2O + GM4 -> D-galactosyl-N-acylsphingosine + H+ + N-acetylneuraminate in the lysosome. HMR_0834 (EC 3.2.1.18), encoded by NEU4 or NEU1 or TICRR or NEU3 or NEU2.
- D-galactosyl-N-acylsphingosine + PAPS -> H+ + PAP + sulfatide in the lysosome. HMR_0792 (EC 2.8.2.11), encoded by GAL3ST1.
- H2O + sulfatide -> D-galactosyl-N-acylsphingosine + H+ + sulfate in the lysosome. HMR_0790 (EC 3.1.6.8), encoded by ARSA or ARSL.
- D-galactosyl-N-acylsphingosine + H2O -> ceramide pool + glucose in the lysosome. Galactosylceramidase (EC 3.2.1.46), encoded by GALC.
- H2O + psychosine -> galactose + sphingosine in the lysosome. HMR_0914 (EC 3.2.1.46), encoded by GALC. PMID 8281145.
- PAPS + psychosine <-> H+ + PAP + psychosine sulfate in the cytosol. HMR_0915 (EC 2.8.2.11), encoded by GAL3ST1. PMID 1330860.
- ceramide pool + UDP-galactose -> D-galactosyl-N-acylsphingosine + H+ + UDP in the cytosol. HMR_0919 (EC 2.4.1.45), encoded by UGT8. PMID 9125199, 423891.
- D-galactosyl-N-acylsphingosine + UDP-galactose -> digalactosylceramide + H+ + UDP in the cytosol. HMR_0924 (EC 2.4.1.-), encoded by LOC108520856 or B3GNT2 or OGT or LOC108528509 or B3GALT1 or PIGV or B3GALT5 or FUT9 or B3GNT5 or B3GNT8 or B3GALT2 or POMGNT1 or FUT7 or B3GNT4 or B4GALT1 or GLT8D2 or POFUT3 or B4GALT4 or UGGT1 or MGAT5B or B4GALNT4 or B3GALNT2 or ENSRBIG00000029378 or A4GNT or B3GLCT or ENSRBIG00000031450 or LOC108513510 or B4GALT5 or GLT6D1 or PIGB or B4GALT6 or GALNT7 or B4GALNT2 or B4GALT7 or ENSRBIG00000036496 or LOC108525218 or GLT8D1 or ALG1 or POFUT4 or B3GNT6 or POGLUT1 or STT3B or B3GNT9 or B4GALT3 or GALNTL5 or ENSRBIG00000043554 or B4GALT2 or B4GALNT3 or B3GNT7 or MGAT4D. PMID 7930586.
- ceramide pool + UDP-galactose -> D-galactosyl-N-acylsphingosine + H+ + UDP in the Golgi apparatus. HMR_0920 (EC 2.4.1.45), encoded by UGT8. PMID 9125199, 423891.
- D-galactosyl-N-acylsphingosine + UDP-galactose -> digalactosylceramide + H+ + UDP in the Golgi apparatus. HMR_0925 (EC 2.4.1.-), encoded by LOC108520856 or B3GNT2 or OGT or LOC108528509 or B3GALT1 or PIGV or B3GALT5 or FUT9 or B3GNT5 or B3GNT8 or B3GALT2 or POMGNT1 or FUT7 or B3GNT4 or B4GALT1 or GLT8D2 or POFUT3 or B4GALT4 or UGGT1 or MGAT5B or B4GALNT4 or B3GALNT2 or ENSRBIG00000029378 or A4GNT or B3GLCT or ENSRBIG00000031450 or LOC108513510 or B4GALT5 or GLT6D1 or PIGB or B4GALT6 or GALNT7 or B4GALNT2 or B4GALT7 or ENSRBIG00000036496 or LOC108525218 or GLT8D1 or ALG1 or POFUT4 or B3GNT6 or POGLUT1 or STT3B or B3GNT9 or B4GALT3 or GALNTL5 or ENSRBIG00000043554 or B4GALT2 or B4GALNT3 or B3GNT7 or MGAT4D. PMID 7930586.
- ceramide pool + UDP-galactose -> D-galactosyl-N-acylsphingosine + H+ + UDP in the endoplasmic reticulum. HMR_0921 (EC 2.4.1.45), encoded by UGT8. PMID 9125199, 423891.
- glucosylceramide pool + UDP-galactose -> H+ + LacCer pool + UDP in the cytosol. HMR_0926 (EC 2.4.1.-), encoded by LOC108520856 or B3GNT2 or OGT or LOC108528509 or B3GALT1 or PIGV or B3GALT5 or FUT9 or B3GNT5 or B3GNT8 or B3GALT2 or POMGNT1 or FUT7 or B3GNT4 or B4GALT1 or GLT8D2 or POFUT3 or B4GALT4 or UGGT1 or MGAT5B or B4GALNT4 or B3GALNT2 or ENSRBIG00000029378 or A4GNT or B3GLCT or ENSRBIG00000031450 or LOC108513510 or B4GALT5 or GLT6D1 or PIGB or B4GALT6 or GALNT7 or B4GALNT2 or B4GALT7 or ENSRBIG00000036496 or LOC108525218 or GLT8D1 or ALG1 or POFUT4 or B3GNT6 or POGLUT1 or STT3B or B3GNT9 or B4GALT3 or GALNTL5 or ENSRBIG00000043554 or B4GALT2 or B4GALNT3 or B3GNT7 or MGAT4D. PMID 11172001.
- UDP-galactose + ceramide pool -> H+ + UDP + D-galactosyl-N-acylsphingosine in the extracellular. N-Acylsphingosine Galactosyltransferase (EC 2.4.1.47), no gene assigned. PMID 423891, 9125199.
- UDP-galactose + ceramide pool -> H+ + UDP + D-galactosyl-N-acylsphingosine in the nucleus. N-Acylsphingosine Galactosyltransferase (EC 2.4.1.47), no gene assigned. PMID 423891, 9125199.
- PAPS + psychosine -> H+ + PAP + psychosine sulfate in the Golgi apparatus. Galactosylceramide Sulfotransferase (EC 2.8.2.11), encoded by GAL3ST1. PMID 1330860.
- PAPS + Galactosyl Glucosyl Ceramide -> PAP + lactosylceramide sulfate in the Golgi apparatus. Galactosylceramide Sulfotransferase (EC 2.8.2.11), encoded by GAL3ST1. PMID 1330860.

Subsystem: Glycosphingolipid metabolism